Heparin biosynthesis in Mycetomoellerius zeteki

Class: Glycan metabolism. Proteins placed by automatic annotation (unreviewed entries).

Member: heparosan-N-sulfate-glucuronate 5-epimerase (EC 5.1.3.17). Genes: ALC60_04422 (A0A151X8Y2)
  [heparosan-N-sulfate](n) = [heparan-N-sulfate](n) [RHEA:20197]
Other members. Genes: ALC60_06797 (A0A151X1F8)
